Menaquinone biosynthesis in Streptosporangium saharense

Class: Quinol/quinone metabolism. Proteins placed by automatic annotation (unreviewed entries).

Sub-pathway: menaquinol from 1,4-dihydroxy-2-naphthoate
Step 1 of 2: 1,4-dihydroxy-2-naphthoate polyprenyltransferase (EC 2.5.1.74). Genes: menA (FHS44_005318, A0A7W7QS60)
  an all-trans-polyprenyl diphosphate + 1,4-dihydroxy-2-naphthoate + H(+) = a 2-demethylmenaquinol + CO2 + diphosphate [RHEA:26478]
Step 2 of 2: demethylmenaquinone methyltransferase (EC 2.1.1.163). Genes: menG (FHS44_000261, A0A7W7QGY7)
  a 2-demethylmenaquinol + S-adenosyl-L-methionine = a menaquinol + S-adenosyl-L-homocysteine + H(+) [RHEA:42640]

Not placed at a step:
Member: 2-succinyl-5-enolpyruvyl-6-hydroxy-3-cyclohexene-1-carboxylic-acid synthase (EC 2.2.1.9). Genes: menD (FHS44_002252, A0A7W7QKD1)
  isochorismate + 2-oxoglutarate + H(+) = 5-enolpyruvoyl-6-hydroxy-2-succinyl-cyclohex-3-ene-1-carboxylate + CO2 [RHEA:25593]
Member: 1,4-dihydroxy-2-naphthoyl-CoA synthase (EC 4.1.3.36). Genes: menB (FHS44_002253, A0A7W7QKG3)
  2-succinylbenzoyl-CoA + H(+) = 1,4-dihydroxy-2-naphthoyl-CoA + H2O [RHEA:26562]
Other members. Genes: FHS44_002006 (A0A7W7QKT6), FHS44_004992 (A0A7W7QQE8), FHS44_007107 (A0A7W7VRR2)
